Organism: Cladophialophora psammophila CBS 110553. Proteins placed by automatic annotation (unreviewed entries).

Sub-pathway: 3,4-dihydroxybenzoate from 3-dehydroquinate
Step 1 of 2: 3-dehydroquinate dehydratase (EC 4.2.1.10). Genes: qutE (A1O5_04094, W9X6K0)
  3-dehydroquinate = 3-dehydroshikimate + H2O [RHEA:21096]

Pathway: 3,4-dihydroxybenzoate biosynthesis (aromatic compound metabolism) in Cladophialophora psammophila CBS 110553.
